Fatty acid biosynthesis in Marinomonas communis

Class: Lipid metabolism. Proteins placed by automatic annotation (unreviewed entries).

Member: enoyl-[acyl-carrier-protein] reductase (NADH) (EC 1.3.1.9); trans-2-enoyl-CoA reductase (NAD(+)) (EC 1.3.1.44). Genes: fabV (C8D85_2960, A0A4R6X4A7)
  a 2,3-saturated acyl-[ACP] + NAD(+) = a (2E)-enoyl-[ACP] + NADH + H(+) [RHEA:10240]
  a 2,3-saturated acyl-CoA + NAD(+) = a (2E)-enoyl-CoA + NADH + H(+) [RHEA:18177]
Member: 3-hydroxyacyl-[acyl-carrier-protein] dehydratase (EC 4.2.1.59); trans-2-decenoyl-[acyl-carrier-protein] isomerase (EC 5.3.3.14). Genes: fabA (C8D85_3571, A0A4R6X2Z7)
  a (3R)-hydroxyacyl-[ACP] = a (2E)-enoyl-[ACP] + H2O [RHEA:13097]
  (3R)-hydroxydecanoyl-[ACP] = (2E)-decenoyl-[ACP] + H2O [RHEA:41860]
  (2E)-decenoyl-[ACP] = (3Z)-decenoyl-[ACP] [RHEA:23568]
Member: 3-oxoacyl-[acyl-carrier-protein] reductase (EC 1.1.1.100). Genes: C8D85_0633 (A0A4R6X855)
  a (3R)-hydroxyacyl-[ACP] + NADP(+) = a 3-oxoacyl-[ACP] + NADPH + H(+) [RHEA:17397]
Member: beta-ketoacyl-[acyl-carrier-protein] synthase I (EC 2.3.1.41). Genes: C8D85_3570 (A0A4R6WWV6)
  a fatty acyl-[ACP] + malonyl-[ACP] + H(+) = a 3-oxoacyl-[ACP] + holo-[ACP] + CO2 [RHEA:22836]
  (3Z)-decenoyl-[ACP] + malonyl-[ACP] + H(+) = 3-oxo-(5Z)-dodecenoyl-[ACP] + holo-[ACP] + CO2 [RHEA:54940]
Member: beta-ketoacyl-[acyl-carrier-protein] synthase I (EC 2.3.1.41); beta-ketoacyl-[acyl-carrier-protein] synthase II (EC 2.3.1.179). Genes: C8D85_1656 (A0A4R6XB85), C8D85_0631 (A0A4R6XC89)
  a fatty acyl-[ACP] + malonyl-[ACP] + H(+) = a 3-oxoacyl-[ACP] + holo-[ACP] + CO2 [RHEA:22836]
  (9Z)-hexadecenoyl-[ACP] + malonyl-[ACP] + H(+) = 3-oxo-(11Z)-octadecenoyl-[ACP] + holo-[ACP] + CO2 [RHEA:55040]
Other members. Genes: acpP (C8D85_0632, A0A4V3DGR2), C8D85_1095 (A0A4V6PXS0)
